Organism: Thermodesulfovibrio aggregans. Proteins placed by automatic annotation (unreviewed entries).

Sub-pathway: sirohydrochlorin from precorrin-2
Step 1 of 1: precorrin-2 dehydrogenase (EC 1.3.1.76). Genes: TAGGR_11306 (A0A0U9HX20)
  precorrin-2 + NAD(+) = sirohydrochlorin + NADH + 2 H(+) [RHEA:15613]

Pathway: siroheme biosynthesis (porphyrin-containing compound metabolism) in Thermodesulfovibrio aggregans.
